RNA polymerase in Alkaliphilus metalliredigens QYMF

Genome GCF_000016985.1 (Clostridia); 8 of 16 orthologous groups present.

- RpoA, DNA-directed RNA polymerase, alpha subunit/40 kD subunit (COG0202): AMET_RS10595 (WP_012063280.1, 912 aa), AMET_RS22230 (WP_012065413.1, 315 aa)
- RpoB, DNA-directed RNA polymerase, beta subunit/140 kD subunit (COG0085): AMET_RS22415 (WP_012065449.1, 1246 aa)
- RpoC, DNA-directed RNA polymerase, beta' subunit/160 kD subunit (COG0086): AMET_RS22410 (WP_012065448.1, 1171 aa)
- RpoD, DNA-directed RNA polymerase, sigma subunit (sigma70/sigma32) (COG0568): AMET_RS10595 (WP_012063280.1, 912 aa), AMET_RS25385 (WP_041721711.1, 366 aa)
- RpoE, DNA-directed RNA polymerase specialized sigma subunit, sigma24 family (COG1595): AMET_RS00615 (WP_011971259.1, 171 aa), AMET_RS03565 (WP_012061985.1, 190 aa), AMET_RS08315 (WP_012062896.1, 179 aa), AMET_RS08955 (WP_012063003.1, 187 aa), AMET_RS08980 (WP_012063007.1, 187 aa), AMET_RS09195 (WP_012063055.1, 170 aa), AMET_RS09365 (WP_012063090.1, 174 aa), AMET_RS09880 (WP_278184256.1, 174 aa), AMET_RS10620 (WP_012063285.1, 167 aa), AMET_RS14425 (WP_041721696.1, 182 aa), AMET_RS15380 (WP_041720893.1, 198 aa), AMET_RS18745 (WP_012064890.1, 160 aa), AMET_RS20865 (WP_012065276.1, 172 aa), AMET_RS22455 (WP_012065458.1, 213 aa), AMET_RS23400 (WP_012065639.1, 188 aa), AMET_RS23455 (WP_012065646.1, 188 aa), AMET_RS26540 (WP_041720592.1, 87 aa)
- RpoN, DNA-directed RNA polymerase specialized sigma subunit, sigma54 homolog (COG1508): AMET_RS17580 (WP_242661317.1, 460 aa)
- RpoZ, DNA-directed RNA polymerase, subunit K/omega (COG1758): AMET_RS13775 (WP_012063910.1, 68 aa)
- FliA, DNA-directed RNA polymerase specialized sigma subunit (COG1191): AMET_RS00050 (WP_242661517.1, 257 aa), AMET_RS00515 (WP_011971239.1, 247 aa), AMET_RS13290 (WP_012063819.1, 243 aa)
Not found in this genome: RpoE (COG3343), RpoEps (COG5503), RpoF (COG1460), RPB5 (COG2012), RPB7 (COG1095), RPB9 (COG1594), RPB11 (COG1761), RPC10 (COG1996)
